Gluconeogenesis in Aureimonas jatrophae

Class: Carbohydrate biosynthesis. Proteins placed by automatic annotation (unreviewed entries).

Member: glucose-6-phosphate isomerase (EC 5.3.1.9). Genes: pgi (SAMN05192530_101883, A0A1H0DNU3)
  alpha-D-glucose 6-phosphate = beta-D-fructose 6-phosphate [RHEA:11816]
Member: triose-phosphate isomerase (EC 5.3.1.1). Genes: tpiA (SAMN05192530_103404, A0A1H0GX73), SAMN05192530_106196 (A0A1H0JIB6)
  D-glyceraldehyde 3-phosphate = dihydroxyacetone phosphate [RHEA:18585]
Member: phosphoenolpyruvate carboxykinase (ATP) (EC 4.1.1.49). Genes: pckA (SAMN05192530_105241, A0A1H0IN75)
  oxaloacetate + ATP = phosphoenolpyruvate + ADP + CO2 [RHEA:18617]
Member: pyruvate carboxylase (EC 6.4.1.1). Genes: SAMN05192530_104160 (A0A1H0HLB0)
  hydrogencarbonate + pyruvate + ATP = oxaloacetate + ADP + phosphate + H(+) [RHEA:20844]
